Paraburkholderia_fungorum_MAG_03_testmultiplegenomes (TheMEMOLab/SalmonMicrobialGenomeAtlas_SMGA): Phosphonate and phosphinate metabolism
Organism: Paraburkholderia fungorum
6 reactions and 12 genes.
The model file names no subsystems; reactions are grouped by the subsystem or pathway that their identifiers have in BiGG, VMH, KEGG or MetaCyc, so a group may be only a fragment of its pathway.

- H2O + ppact → Phosphate + Acetate in the cytosol. Phosphonoacetate phosphonohydrolase (EC 3.11.1.2), encoded by Paraburkholderia_fungorum_MAG_03__testmultiplegenomes.RAST.CDS.649 or Paraburkholderia_fungorum_MAG_03__testmultiplegenomes.RAST.CDS.4519.
- Phosphoenolpyruvate ⇌ 3-Phosphonopyruvate in the cytosol. phosphoenolpyruvate 2 3 phosphonomutase (EC 5.4.2.9), encoded by Paraburkholderia_fungorum_MAG_03__testmultiplegenomes.RAST.CDS.1089.
- 2 H+ + 3-Phosphonopyruvate → CO2 + ppaca in the cytosol. 3 phosphonopyruvate carboxy lyase (EC 4.1.1.82), encoded by Paraburkholderia_fungorum_MAG_03__testmultiplegenomes.RAST.CDS.1088.
- Pyruvate + 2 Aminoethyl phosphonate ⇌ L-Alanine + ppaca in the cytosol. 2 Aminoethylphosphonate pyruvate aminotransferase (EC 2.6.1.37), encoded by Paraburkholderia_fungorum_MAG_03__testmultiplegenomes.RAST.CDS.647 or Paraburkholderia_fungorum_MAG_03__testmultiplegenomes.RAST.CDS.4513 or Paraburkholderia_fungorum_MAG_03__testmultiplegenomes.RAST.CDS.653.
- ATP + (methyl)phosphonate → Adenine + RPnTP in the cytosol. RXN0 6732c (EC 2.7.8.37), encoded by Paraburkholderia_fungorum_MAG_03__testmultiplegenomes.RAST.CDS.2372 or Paraburkholderia_fungorum_MAG_03__testmultiplegenomes.RAST.CDS.2371 or Paraburkholderia_fungorum_MAG_03__testmultiplegenomes.RAST.CDS.2368 or Paraburkholderia_fungorum_MAG_03__testmultiplegenomes.RAST.CDS.2373.
- H2O + RPnTP → 2 H+ + Diphosphate + 1-O-(methylphosphinato)-5-O-phosphonato-alpha-D-ribofuranose in the cytosol. RXN0 6733c (EC 3.6.1.63), encoded by Paraburkholderia_fungorum_MAG_03__testmultiplegenomes.RAST.CDS.2367.

Genes: Paraburkholderia_fungorum_MAG_03__testmultiplegenomes.RAST.CDS.649, Paraburkholderia_fungorum_MAG_03__testmultiplegenomes.RAST.CDS.4519, Paraburkholderia_fungorum_MAG_03__testmultiplegenomes.RAST.CDS.1089, Paraburkholderia_fungorum_MAG_03__testmultiplegenomes.RAST.CDS.1088, Paraburkholderia_fungorum_MAG_03__testmultiplegenomes.RAST.CDS.647, Paraburkholderia_fungorum_MAG_03__testmultiplegenomes.RAST.CDS.4513, Paraburkholderia_fungorum_MAG_03__testmultiplegenomes.RAST.CDS.653, Paraburkholderia_fungorum_MAG_03__testmultiplegenomes.RAST.CDS.2372, Paraburkholderia_fungorum_MAG_03__testmultiplegenomes.RAST.CDS.2371, Paraburkholderia_fungorum_MAG_03__testmultiplegenomes.RAST.CDS.2368, Paraburkholderia_fungorum_MAG_03__testmultiplegenomes.RAST.CDS.2373, Paraburkholderia_fungorum_MAG_03__testmultiplegenomes.RAST.CDS.2367